AGORA2 Lactobacillus fermentum 28 3 CHN: genome-scale metabolic model of Lactobacillus fermentum 28 3 CHN (version 2.01)
AGORA2 reconstructs the metabolism of human-associated microbes: drafts from KBase/ModelSEED refined with the DEMETER pipeline (Heinken et al. 2023, PMID 36658342).

The model has 1430 reactions, 1427 metabolites and 954 genes. Metabolites by compartment: cytoplasm 1281, extracellular 146.
Reactions are grouped by the subsystem they have in other AGORA2 strains.

Subsystems (reactions, genes):
- Glycerophospholipid metabolism: 174, 55
- Exchange/demand reaction: 157, 119
- Transport, extracellular: 142, 96
- Fatty acid synthesis: 108, 6
- Nucleotide interconversion: 59, 49
- Cell wall biosynthesis: 50, 35
- Arginine and proline metabolism: 28, 45
- Methionine and cysteine metabolism: 27, 42
- Xenobiotics metabolism: 27, 29
- Folate metabolism: 26, 24
- Glycolysis/gluconeogenesis: 25, 47
- Fatty acid oxidation: 23, 14
- Pyrimidine synthesis: 22, 19
- Pentose phosphate pathway: 21, 37
- Ubiquinone and other terpenoid-quinone biosynthesis: 19, 7
- Pyruvate metabolism: 19, 41
- Peptide metabolism: 18, 2
- Valine, leucine, and isoleucine metabolism: 17, 12
- Starch and sucrose metabolism: 17, 10
- Flavonoid, isoflavonoid, and polyphenol metabolism: 16, 15
- Pentose and glucuronate interconversions: 15, 19
- Fructose and mannose metabolism: 15, 25
- Glycine, serine, alanine, and threonine metabolism: 15, 25
- Histidine metabolism: 15, 16
- Vitamin B2 metabolism: 14, 19
- Miscellaneous: 13, 26
- Respiration: 13, 20
- Phenylalanine metabolism: 13, 15
- Vitamin B6 metabolism: 12, 13
- Lysine metabolism: 11, 15
- Vitamin B12 metabolism: 11, 1
- Purine synthesis: 11, 13
- Galactose metabolism: 11, 14
- CoA synthesis: 10, 9
- Thiamine metabolism: 10, 18
- NAD metabolism: 10, 12
- Pyrimidine catabolism: 9, 10
- Propanoate metabolism: 9, 22
- Urea cycle: 9, 12
- Terpenoid backbone biosynthesis: 9, 9
- Aminosugar metabolism: 9, 11
- Alanine and aspartate metabolism: 8, 14
- Tyrosine metabolism: 7, 22
- Squalene and cholesterol synthesis: 7, 15
- Citric acid cycle: 7, 7
- Biotin metabolism: 6, 9
- Heme synthesis: 6, 0
- Glutamate metabolism: 6, 10
- Glyoxylate and dicarboxylate metabolism: 6, 7
- Butanoate metabolism: 5, 7
- Purine catabolism: 5, 13
- Sulfur metabolism: 5, 13
- Sphingolipid metabolism: 5, 3
- N-glycan degradation: 5, 4
- Plant polysaccharide degradation: 5, 5
- Others: 5, 10
- O-glycan degradation: 5, 2
- Toluene degradation: 4, 3
- Beta-alanine metabolism: 4, 6
- Nucleotide salvage pathway: 4, 9
- Drug metabolism: 4, 3
- Bile acid metabolism: 4, 4
- Cholesterol metabolism: 4, 3
- Vitamin A metabolism: 4, 12
- Inositol phosphate metabolism: 4, 2
- Unassigned: 4, 7
- Methane metabolism: 3, 3
- Tryptophan metabolism: 3, 4
- Glutathione metabolism: 3, 10
- Nucleotide sugar metabolism: 3, 6
- Ascorbate and aldarate metabolism: 3, 4
- Selenoamino acid metabolism: 3, 4
- Fatty acid biosynthesis: 3, 1
- Benzoate degradation: 2, 5
- Zeatin biosynthesis: 2, 2
- Aminobenzoate degradation: 2, 3
- Reactions with no subsystem: 2, 1
- Atrazine degradation: 2, 4
- tRNA Charging: 2, 1
- Geraniol degradation: 2, 3
- Bile acid synthesis: 2, 11
- Histone phosphorylation: 2, 4
- Limonene and pinene degradation: 2, 2
- Xylene degradation: 1, 1
- Steroid metabolism: 1, 1
- Nicotine degradation: 1, 1
- Exchange and demand reactions: 1, 0
- Heparan sulfate degradation: 1, 2
- Tetrahydrobiopterin metabolism: 1, 1
- Glycosphingolipid metabolism: 1, 2
- Biosynthesis of siderophore group nonribosomal peptides: 1, 1
- Lipopolysaccharide biosynthesis: 1, 2
- C5-branched dibasic acid metabolism: 1, 2
- Primary amine metabolism: 1, 1
- Naphthalene degradation: 1, 1
- Cyanoamino acid metabolism: 1, 2
- Oxidative phosphorylation: 1, 2
- Lipoate metabolism: 1, 3
- Carbon fixation in photosynthetic organisms: 1, 2
- Isoquinoline alkaloid biosynthesis: 1, 1
- Taurine and hypotaurine metabolism: 1, 2
- ROS detoxification: 1, 3
- CoA catabolism: 1, 1
- Transport: 1, 0